Organism: Avicennia marina
Source: MapMan bin assignment (PLAZA 5.0)

TRNA dihydrouridine synthase (4):
MSTRG.20577, MSTRG.3439, MSTRG.15333, MSTRG.20021

MapMan bin: RNA processing > RNA modification > dihydrouridylation
Identifier: 16.5.4
Parent bin: RNA processing > RNA modification
Child terms with annotated genes: RNA processing > RNA modification > dihydrouridylation > tRNA dihydrouridine synthase (4)
